Chlorocyclohexane and chlorobenzene degradation - Staphylococcus carnosus subsp. carnosus
KEGG pathway sca00361
Organism: Staphylococcus carnosus subsp. carnosus (Prokaryotes > Bacteria > Bacilli > Staphylococcus)
The steps and any description are KEGG's general ones. This genome's genes are matched to them by orthology.
Class: Metabolism > Xenobiotics biodegradation and metabolism

Reactions:
* Chloroacetic acid => Glycolate. Chloroacetic acid + H2O <=> Glycolate + Hydrochloric acid (R05287, EC 3.8.1.2). Catalysed by 2-haloacid dehalogenase: SCA_2091.
* 4-Chlorocatechol => 5-Chloro-2-hydroxymuconic semialdehyde. 4-Chlorocatechol + Oxygen <=> 5-Chloro-2-hydroxymuconic semialdehyde (R05406, EC 1.13.11.2). Catalysed by catechol 2,3-dioxygenase: SCA_0051, SCA_0807, SCA_0808.
